RNA polymerase in Yersinia enterocolitica sub enterocolitica 8081

Genome GCF_000009345.1 (Gammaproteobacteria); 8 of 16 orthologous groups present.

- RpoA, DNA-directed RNA polymerase, alpha subunit/40 kD subunit (COG0202): YE_RS19550 (WP_004709232.1, 330 aa)
- RpoB, DNA-directed RNA polymerase, beta subunit/140 kD subunit (COG0085): YE_RS01495 (WP_011815382.1, 1342 aa)
- RpoC, DNA-directed RNA polymerase, beta' subunit/160 kD subunit (COG0086): YE_RS01500 (WP_005175699.1, 1406 aa)
- RpoD, DNA-directed RNA polymerase, sigma subunit (sigma70/sigma32) (COG0568): YE_RS01170 (WP_005163942.1, 285 aa), YE_RS03900 (WP_005167303.1, 332 aa), YE_RS18480 (WP_005174140.1, 612 aa)
- RpoE, DNA-directed RNA polymerase specialized sigma subunit, sigma24 family (COG1595): YE_RS01660 (WP_005156585.1, 180 aa), YE_RS05125 (WP_005159396.1, 191 aa), YE_RS14200 (WP_005168199.1, 184 aa)
- RpoN, DNA-directed RNA polymerase specialized sigma subunit, sigma54 homolog (COG1508): YE_RS18860 (WP_005174257.1, 477 aa)
- RpoZ, DNA-directed RNA polymerase, subunit K/omega (COG1758): YE_RS00245 (WP_004392061.1, 91 aa)
- FliA, DNA-directed RNA polymerase specialized sigma subunit (COG1191): YE_RS12600 (WP_005160341.1, 240 aa)
Not found in this genome: RpoE (COG3343), RpoEps (COG5503), RpoF (COG1460), RPB5 (COG2012), RPB7 (COG1095), RPB9 (COG1594), RPB11 (COG1761), RPC10 (COG1996)
